Amino acids and related molecules in Sulfurospirillum barnesii SES 3
Subsystem of EMBL GEMs Sulfurospirillum barnesii SES 3, a genome-scale metabolic model of Sulfurospirillum barnesii SES 3. It holds 9 reactions and 8 genes.
The model file names no subsystems; reactions are grouped by the subsystem or pathway that their identifiers have in BiGG, VMH, KEGG or MetaCyc, so a group may be only a fragment of its pathway.

reaction | equation | compartment | EC | gene rule | PMID
Dihydroxy acid dehydratase  2 3 dihydroxy 3 methylpentanoate | (R)-2,3-Dihydroxy-3-methylpentanoate → H2O + R 2 Oxo 3 methylpentanoate | cytosol | - | WP_014768274.1 | -
Isoleucine dehydrogenase | H2O + L-Isoleucine + NAD+ ⇌ H+ + NADH + Ammonium + R 2 Oxo 3 methylpentanoate | cytosol | 1.4.1.20, 1.4.1.9 | - | -
Imidazole glycerol 3 phosphate synthase | L-Glutamine + 5-[(5-phospho-1-deoxyribulos-1-ylamino)methylideneamino]-1-(5-phosphoribosyl)imidazole-4-carboxamide → 5-Amino-1-(5-Phospho-D-ribosyl)imidazole-4-carboxamide + D-erythro-1-(Imidazol-4-yl)glycerol 3-phosphate + L-Glutamate + 2 H+ | cytosol | 2.4.2.-, 4.1.3.-, 4.3.2. | WP_014768295.1 | -
Histidinol phosphate transaminase | L-Glutamate + 3-(Imidazol-4-yl)-2-oxopropyl phosphate → 2-Oxoglutarate + H+ + L-Histidinol phosphate | cytosol | 2.6.1.9 | WP_014768446.1 or WP_014770007.1 | -
Ornithine carbamoyltransferase | Carbamoyl phosphate + L Ornithine ⇌ L-Citrulline + H+ + Phosphate | cytosol | 2.1.3.3 | WP_014768625.1 | -
Phosphoribosyl AMP cyclohydrolase | H+ + H2O + 1-(5-Phosphoribosyl)-AMP → 1-(5-Phosphoribosyl)-5-[(5-phosphoribosylamino)methylideneamino]imidazole-4-carboxamide | cytosol | 3.5.4.19 | WP_014768406.1 | -
PSP D | H2O + D-O-Phosphoserine → Phosphate + D-Serine | cytosol | 3.1.3.3 | WP_014768437.1 | -
L methionine S oxide reductase  trdrd | Reduced thioredoxin + L Methionine S oxide → H2O + L-Methionine + Oxidized thioredoxin | cytosol | 1.8.4.13, 1.8.4.14 | WP_014769269.1 | -
L methionine S oxide reductase  H2O2 | Hydrogen peroxide + L-Methionine → H2O + L Methionine S oxide | cytosol | - | WP_014769269.1 | -